A KEGG organism pathway
Organism: Petrocella atlantisensis (Prokaryotes > Bacteria > Clostridia > Petrocella)
The steps and any description are KEGG's general ones. This genome's genes are matched to them by orthology.

[Genes]
  secA (PATL70BA_1017): translocase binding subunit (ATPase) [K03070; EC 7.4.2.8]
  secE (PATL70BA_2654): preprotein translocase subunit SecE [K03073]
  secG (PATL70BA_3142): preprotein translocase subunit SecG [K03075]
  secY (PATL70BA_2691): preprotein translocase subunit SecY [K03076]
  ffh (PATL70BA_0058): signal recognition particle-like (SRP) GTPase [K03106; EC 3.6.5.4]
  ftsY (PATL70BA_0054): fused signal recognition particle receptor [K03110]
  PATL70BA_1426: Conjugal transfer protein TraG [K03205; EC 7.4.2.8]
  PATL70BA_3296: Type IV secretion system protein VirD4 [K03205; EC 7.4.2.8]
  yajC (PATL70BA_3011): preprotein translocase subunit YajC [K03210]
  secF (PATL70BA_3015): SecD/SecF fusion protein [K12257]

Name of this pathway: Bacterial secretion system - Petrocella atlantisensis
KEGG pathway cbar03070
Class: Environmental Information Processing > Membrane transport
